Valine, leucine and isoleucine degradation in unclassified Parabacteroides (metagenomic species pangenome msp_1814)
Subsystem of Gut microbiome atlas model msp_1814, a genome-scale metabolic model of unclassified Parabacteroides (metagenomic species pangenome msp_1814). It holds 13 reactions.
The model file names no subsystems; reactions are grouped by the subsystem or pathway that their identifiers have in BiGG, VMH, KEGG or MetaCyc, so a group may be only a fragment of its pathway.

1. (R)-2-Methyl-3-oxopropanoyl-CoA CoA-carbonylmutase, EC 5.4.99.2
   L-methylmalonyl-CoA <-> Succinyl-CoA  (cytosol)

2. L-Leucine:2-oxoglutarate aminotransferase, EC 2.6.1.42, 2.6.1.6, 2.6.1.67
   2-Oxoglutarate + L-Leucine <-> L-Glutamate + 4MOP  (cytosol)

3. L-Valine:2-oxoglutarate aminotransferase, EC 2.6.1.42, 2.6.1.6
   2-Oxoglutarate + L-Valine <-> L-Glutamate + 3-Methyl-2-oxobutanoate  (cytosol)

4. L-Isoleucine:2-oxoglutarate aminotransferase, EC 2.6.1.42
   2-Oxoglutarate + L-Isoleucine <-> L-Glutamate + 3MOP  (cytosol)

5. rxn07434, EC 1.2.4.4
   TPP + H+ + 3MOP -> CO2 + 2-Methyl-1-hydroxybutyl-TPP  (cytosol)

6. rxn07435, EC 1.2.4.4
   Lipoamide + 2-Methyl-1-hydroxybutyl-TPP -> TPP + S-(2-Methylbutanoyl)-dihydrolipoamide-E  (cytosol)

7. rxn07430, EC 1.2.4.4
   TPP + H+ + 3-Methyl-2-oxobutanoate -> CO2 + 2-Methyl-1-hydroxypropyl-TPP  (cytosol)

8. rxn07431, EC 1.2.4.4
   Lipoamide + 2-Methyl-1-hydroxypropyl-TPP -> TPP + S-(2-Methylpropionyl)-dihydrolipoamide  (cytosol)

9. rxn07432, EC 1.2.4.4
   TPP + H+ + 4MOP -> CO2 + 3-Methyl-1-hydroxybutyl-TPP  (cytosol)

10. rxn07433, EC 1.2.4.4
   Lipoamide + 3-Methyl-1-hydroxybutyl-TPP -> TPP + S-(3-Methylbutanoyl)-dihydrolipoamide-E  (cytosol)

11. Propanoyl-CoA:carbon-dioxide ligase (ADP-forming), EC 6.4.1.3
   ATP + Propionyl-CoA + H2CO3 -> ADP + Phosphate + H+ + D-methylmalonyl-CoA  (cytosol)

12. (R)-2-Methyl-3-oxopropanoyl-CoA 2-epimerase, EC 5.1.99.1
   L-methylmalonyl-CoA <-> D-methylmalonyl-CoA  (cytosol)

13. 3-Methylbutanoyl-CoA:(acceptor) 2,3-oxidoreductase, EC 1.3.99.3, 1.3.99.10
   FADH2 + Dimethylacryloyl-CoA -> FAD + Isovaleryl-CoA  (cytosol)